Target: Pkp1
Organism: Rattus norvegicus (translated from human by orthology)
Identifier: D3ZY51

Regulation collected from pathway and interaction resources:
Myc (Myc proto-oncogene protein) induces transcription of Pkp1 [DoRothEA-A, HTRI, HTRIdb, RegNetwork, TRED, DoRothEA confidence A; PMID 12695333]
Binding partners, no direction known: Arsg [SPIKE; PMID 20562859]; Dsg1 [HINT, HPRD; PMID 19136012, 9606214]; Gosr1 [SPIKE; PMID 20562859]; Rab24 [SPIKE; PMID 20562859]